Pathway: beta-Alanine metabolism - Manis javanica (Malayan pangolin)
KEGG pathway mjv00410
Organism: Manis javanica (Malayan pangolin) (Eukaryotes > Animals > Mammals > Pholidota)
Derived from the reference map by orthology, which does not show that the pathway is active here.
Class: Metabolism > Metabolism of other amino acids

## Pyrimidine degradation, uracil => beta-alanine, thymine => 3-aminoisobutanoate (module M00046, complete in this genome)
1) Uracil <=> 5,6-Dihydrouracil. 5,6-Dihydrouracil + NADP+ <=> Uracil + NADPH + H+ (R00978, EC 1.3.1.2). Catalysed by dihydropyrimidine dehydrogenase (NADP+): DPYD (108383468).
2) 5,6-Dihydrouracil <=> 3-Ureidopropionate. 5,6-Dihydrouracil + H2O <=> 3-Ureidopropionate (R02269, EC 3.5.2.2). Catalysed by dihydropyrimidinase: DPYS (108392271).
3) 3-Ureidopropionate <=> beta-Alanine. 3-Ureidopropionate + H2O <=> beta-Alanine + CO2 + Ammonia (R00905, EC 3.5.1.6). Catalysed by beta-ureidopropionase: UPB1 (108398880).
4) New starting compound: Thymine => (R)-5,6-Dihydrothymine. (R)-5,6-Dihydrothymine + NADP+ <=> Thymine + NADPH + H+ (R01415, EC 1.3.1.2). Catalysed by dihydropyrimidine dehydrogenase (NADP+): DPYD.
5) (R)-5,6-Dihydrothymine => (R)-3-Ureidoisobutyrate. (R)-5,6-Dihydrothymine + H2O <=> (R)-3-Ureidoisobutyrate (R03055, EC 3.5.2.2). Catalysed by dihydropyrimidinase: DPYS.
6) (R)-3-Ureidoisobutyrate => (R)-3-Amino-2-methylpropanoate. (R)-3-Ureidoisobutyrate + H2O <=> (R)-3-Amino-2-methylpropanoate + CO2 + Ammonia (R04666, EC 3.5.1.6). Catalysed by beta-ureidopropionase: UPB1.

## Malonate semialdehyde pathway, propanoyl-CoA => acetyl-CoA (module M00013, partly present)
1) Propanoyl-CoA <=> Propenoyl-CoA. Electron-transferring flavoprotein + Propanoyl-CoA <=> Reduced electron-transferring flavoprotein + Propenoyl-CoA (R04432, EC 1.3.8.1). Catalysed by butyryl-CoA dehydrogenase: ACADS (108397688). Alternatively: Propanoyl-CoA + Oxygen <=> Propenoyl-CoA + Hydrogen peroxide (R12356, EC 1.3.3.6). Catalysed by acyl-CoA oxidase: ACOX1 (108406048).
2) Propenoyl-CoA <=> 3-Hydroxypropionyl-CoA. 3-Hydroxypropionyl-CoA <=> Propenoyl-CoA + H2O (R03045, EC 4.2.1.17). Catalysed by enoyl-CoA hydratase: ECHS1 (108395404); enoyl-CoA hydratase / long-chain 3-hydroxyacyl-CoA dehydrogenase: HADHA (108392159).
3) 3-Hydroxypropionyl-CoA <=> 3-Hydroxypropanoate. 3-Hydroxypropanoate + CoA <=> 3-Hydroxypropionyl-CoA + H2O (R03158, EC 3.1.2.4). Catalysed by 3-hydroxyisobutyryl-CoA hydrolase: HIBCH (108387883).
4) 3-Hydroxypropanoate <=> 3-Oxopropanoate. Reaction R01608. No gene is listed for this step.
5) 3-Oxopropanoate => Acetyl-CoA. 3-Oxopropanoate + CoA + NAD+ <=> Acetyl-CoA + CO2 + NADH + H+ (R00705, EC 1.2.1.18, 1.2.1.27). Catalysed by malonate-semialdehyde dehydrogenase (acetylating) / methylmalonate-semialdehyde dehydrogenase: ALDH6A1 (108385174). Alternatively: 3-Oxopropanoate + CoA + NADP+ <=> Acetyl-CoA + CO2 + NADPH + H+ (R00706, EC 1.2.1.18). Catalysed by malonate-semialdehyde dehydrogenase (acetylating) / methylmalonate-semialdehyde dehydrogenase: ALDH6A1.

## Further reactions
  beta-Alanine <=> 3-Oxopropanoate. beta-Alanine + 2-Oxoglutarate <=> 3-Oxopropanoate + L-Glutamate (R00908, EC 2.6.1.19). Catalysed by 4-aminobutyrate aminotransferase / (S)-3-amino-2-methylpropionate transaminase: ABAT (108398943).
  beta-Alanine <=> beta-Alanyl-L-lysine. ATP + L-Lysine + beta-Alanine <=> ADP + Orthophosphate + beta-Alanyl-L-lysine (R00910, EC 6.3.2.11). Catalysed by carnosine synthase: CARNS1 (108393146).
  beta-Alanine => beta-Alanyl-L-arginine. ATP + L-Arginine + beta-Alanine <=> ADP + Orthophosphate + beta-Alanyl-L-arginine (R00912, EC 6.3.2.11). Catalysed by carnosine synthase: CARNS1.
  beta-Alanine => Carnosine. ATP + L-Histidine + beta-Alanine <=> ADP + Orthophosphate + Carnosine (R01164, EC 6.3.2.11). Catalysed by carnosine synthase: CARNS1.
  Carnosine => beta-Alanine + L-Histidine. Carnosine + H2O <=> beta-Alanine + L-Histidine (R01166, EC 3.4.13.18, 3.4.13.20). Catalysed by beta-Ala-His dipeptidase: CNDP1 (108409039); cytosolic nonspecific dipeptidase: CNDP2 (108409041).
  beta-Alanine => beta-Alanyl-N(pi)-methyl-L-histidine. ATP + N(pi)-Methyl-L-histidine + beta-Alanine <=> ADP + Orthophosphate + beta-Alanyl-N(pi)-methyl-L-histidine (R03286, EC 6.3.2.11). Catalysed by carnosine synthase: CARNS1.
  beta-Alanyl-N(pi)-methyl-L-histidine => beta-Alanine. beta-Alanyl-N(pi)-methyl-L-histidine + H2O <=> beta-Alanine + N(pi)-Methyl-L-histidine (R03288, EC 3.4.13.20). Catalysed by beta-Ala-His dipeptidase: CNDP1.
  L-Aspartate => beta-Alanine. L-Aspartate <=> beta-Alanine + CO2 (R00489, EC 4.1.1.11, 4.1.1.15). Catalysed by glutamate decarboxylase: GAD1 (108400770); sulfinoalanine decarboxylase / aspartate 1-decarboxylase: CSAD (108405397), GADL1 (108391857).
  Malonyl-CoA => Acetyl-CoA. Malonyl-CoA <=> Acetyl-CoA + CO2 (R00233, EC 4.1.1.9). Catalysed by malonyl-CoA decarboxylase: MLYCD (108389587).
  Spermine => Spermidine + 3-Aminopropanal. Spermine + Oxygen + H2O <=> Spermidine + 3-Aminopropanal + Hydrogen peroxide (R09076, EC 1.5.3.16). Catalysed by spermine oxidase: SMOX (108399243).
  3-Aminopropanal => beta-Alanine. 3-Aminopropanal + NAD+ + H2O <=> beta-Alanine + NADH + H+ (R00904, EC 1.2.1.3, 1.2.1.5). Catalysed by aldehyde dehydrogenase (NAD+): ALDH2 (108406796), ALDH1B1 (108410110), ALDH3A2 (108409202), ALDH16A1 (108400301); aldehyde dehydrogenase (NAD(P)+): ALDH3B1 (108405835); aldehyde dehydrogenase family 9 member A1: ALDH9A1 (108402717); aldehyde dehydrogenase family 7 member A1: ALDH7A1 (108401917).
  4-Aminobutyraldehyde => 4-Aminobutanoate. 4-Aminobutyraldehyde + NAD+ + H2O <=> 4-Aminobutanoate + NADH + H+ (R02549, EC 1.2.1.3). Catalysed by aldehyde dehydrogenase (NAD+): ALDH2, ALDH1B1, ALDH3A2, ALDH16A1; aldehyde dehydrogenase family 9 member A1: ALDH9A1; aldehyde dehydrogenase family 7 member A1: ALDH7A1.
  1,3-Diaminopropane => 3-Aminopropanal. 1,3-Diaminopropane + Oxygen + H2O <=> 3-Aminopropanal + Ammonia + Hydrogen peroxide (R03139, EC 1.4.3.21). Catalysed by primary-amine oxidase: 108394620.

## Compounds on the reference map, across all species
Acetyl-CoA; L-Aspartate; Malonyl-CoA; beta-Alanine; Propanoyl-CoA; Uracil; L-Histidine; 3-Oxopropanoate; Spermidine; 4-Aminobutanoate; Malonate; Carnosine; 5,6-Dihydrouracil; 4-Aminobutyraldehyde; Spermine; Propynoate; Pantothenate; Propenoyl-CoA; 1,3-Diaminopropane; 3-Hydroxypropanoate; N-Acetyl-beta-alanine; beta-Alanyl-N(pi)-methyl-L-histidine; beta-Alanyl-CoA; 3-Ureidopropionate; D-4'-Phosphopantothenate; Quinolinate; beta-Alanyl-L-arginine; beta-Alanyl-L-lysine; 3-Aminopropanal; 3-Hydroxypropionyl-CoA; beta-Nitropropanoate; 3-Aminopropiononitrile

## Modules complete in this genome
  Pyrimidine degradation, uracil => beta-alanine, thymine => 3-aminoisobutanoate (M00046)

## Related pathways
  Fatty acid biosynthesis; Pyrimidine metabolism; Alanine, aspartate and glutamate metabolism; Arginine and proline metabolism; Propanoate metabolism; Pantothenate and CoA biosynthesis
